IMP biosynthesis via salvage pathway in Lactobacillus ultunensis DSM 16047

Class: Purine metabolism. Proteins placed by automatic annotation (unreviewed entries).

Sub-pathway: IMP from hypoxanthine
Step 1 of 1: hypoxanthine phosphoribosyltransferase (EC 2.4.2.8). Genes: hpt (HMPREF0548_1123, C2EN77)
  IMP + diphosphate = hypoxanthine + 5-phospho-alpha-D-ribose 1-diphosphate [RHEA:17973]
  GMP + diphosphate = guanine + 5-phospho-alpha-D-ribose 1-diphosphate [RHEA:25424]
Step 1 of 1: hypoxanthine phosphoribosyltransferase (EC 2.4.2.8). Genes: hpt (HMPREF0548_0650, C2ELV4)
  GMP + diphosphate = guanine + 5-phospho-alpha-D-ribose 1-diphosphate [RHEA:25424]
  IMP + diphosphate = hypoxanthine + 5-phospho-alpha-D-ribose 1-diphosphate [RHEA:17973]
